FAD biosynthesis in Kozakia baliensis

Class: Cofactor biosynthesis. Proteins placed by automatic annotation (unreviewed entries).

Sub-pathway: FAD from FMN
Step 1 of 1: FAD synthase (EC 2.7.7.2); riboflavin kinase (EC 2.7.1.26). Genes: A0U89_11695 (A0A1D8UVL7)
  FMN + ATP + H(+) = FAD + diphosphate [RHEA:17237]
  riboflavin + ATP = FMN + ADP + H(+) [RHEA:14357]
